Organism: Mus musculus (translated from human by orthology)

Regulation collected from pathway and interaction resources:
- Binding partners, no direction known: Arhgef10l [HPRD, SPIKE; PMID 16169070, 17145710]; Cdkn2c [HPRD, SPIKE; PMID 16169070, 16713569]; Dr1 [BioGRID, HINT, HPRD, IntAct, Lit-BM-17, SPIKE; PMID 26771498, 8972183, 11461703, 29997244, 31467278, 33961781, 37398436, 8608938, 8670811, 18692475, 31515488, 32814053, 34819669, 15574413, 18838386, 16713569]; Fez1 [HPRD, Lit-BM-17; PMID 16484223]; Foxh1 [HPRD, SPIKE; PMID 12471260, 16713569]; Gtf2b [HuRI, IntAct; PMID 25416956, 32296183]; Lmo2 [HuRI, IntAct; PMID 21516116, 25416956]; Nfyb [HPRD, IntAct, SPIKE; PMID 16189514, 25416956, 16713569]; Pik3r3 [HPRD, HuRI, IntAct, SPIKE; PMID 16189514, 31515488, 32296183, 16713569]; Pik3r3 [HPRD, HuRI, IntAct, SPIKE; PMID 16189514, 31515488, 32296183, 16713569]; Pole3 [HINT, HPRD, HuRI, IntAct, SPIKE; PMID 33961781, 16189514, 25416956, 32296183, 16713569]; Sdcbp [HuRI, IntAct; PMID 27107012, 32296183]; Taf9 [HPRD, HuRI, IntAct, SPIKE; PMID 16189514, 16713569, 21516116, 25416956, 32296183]; Taf9b [HPRD, HuRI, IntAct, SPIKE; PMID 16189514, 25416956, 32296183, 16713569]; Tbp [BioGRID, HINT, HPRD, Lit-BM-17, SPIKE; PMID 11461703, 18838386, 35271311, 15574413, 16713569]; Tk1 [HPRD, SPIKE; PMID 16169070, 16713569]; Ttf2 [HPRD, SPIKE; PMID 12927788, 16713569]; Zeb1 [HPRD, SPIKE; PMID 9418848, 16713569]

Target: Drap1
Identifier: Q9D6N5
Protein name: Dr1-associated corepressor